Circadian rhythm - fly - Bacillus rossius redtenbacheri
KEGG pathway bror04711
Organism: Bacillus rossius redtenbacheri (Eukaryotes > Animals > Insects > other Insecta)
Derived from the reference map by orthology, which does not show that the pathway is active here.
Class: Organismal Systems > Environmental adaptation

[Interactions and regulation (reference wiring, genes placed by orthology)]
* 134541265 [CSNK1E] phosphorylates per.
* per activates the complex of tim + 134541265 [CSNK1E] + per.
* The complex of tim + 134541265 [CSNK1E] + per changes state to the complex of 134541265 [CSNK1E] + per + tim.
* The complex of 134541265 [CSNK1E] + per + tim changes state to the complex of 134541265 [CSNK1E] + per.
* The complex of 134541265 [CSNK1E] + per inhibits the complex of 134541563 [ARNTL] + Clk.
* The complex of 134541563 [ARNTL] + Clk induces expression of per, 134533165 [CWO], vri, Pdp1 and tim.
* Pdp1 induces expression of Clk and 134541563 [ARNTL].
* vri represses expression of Clk and 134541563 [ARNTL].
* tim activates the complex of tim + 134541265 [CSNK1E] + per.
* The complex of Lsm12a + 134529565 [TYF] indirectly activates per.
* 134528215 [GSK3B] phosphorylates tim.

[Genes]
* Clk (134534251): circadian locomoter output cycles protein kaput isoform X1 [K02223; EC 2.3.1.48]
* 134541563: protein cycle isoform X1 [K02296]
* per (134537512): period circadian protein 2 [K02633]
* 134528215: glycogen synthase kinase-3 beta-like isoform X1 [K03083; EC 2.7.11.26]
* 134541265: casein kinase I-like [K08960; EC 2.7.11.1]
* Pdp1 (134534253): thyrotroph embryonic factor isoform X1 [K09057]
* tim (134539034): timeless [K12074]
* vri (134529552): nuclear factor interleukin-3-regulated protein [K12114]
* Lsm12a (134529599): protein LSM12 [K23643]
* 134529565: twenty-four [K23644]
* 134533165: uncharacterized protein LOC134533165 isoform X1 [K27237]
